Glycine, serine and threonine metabolism - Bacillus arachidis
KEGG pathway bard00260
Organism: Bacillus arachidis (Prokaryotes > Bacteria > Bacilli > Bacillus)
The steps and any description are KEGG's general ones. This genome's genes are matched to them by orthology.
Class: Metabolism > Amino acid metabolism

Serine is derived from 3-phospho-D-glycerate, an intermediate of glycolysis, and glycine is derived from serine. Threonine is an essential amino acid, which animals cannot synthesize. In bacteria and plants, threonine is derived from aspartate.

[Threonine biosynthesis, aspartate => homoserine => threonine (module M00018, complete in this genome)]
1) L-Aspartate => 4-Phospho-L-aspartate. ATP + L-Aspartate <=> ADP + 4-Phospho-L-aspartate (R00480, EC 2.7.2.4). Catalysed by aspartate kinase: dapG (QRY57_18655), QRY57_10255.
2) 4-Phospho-L-aspartate => L-Aspartate 4-semialdehyde. L-Aspartate 4-semialdehyde + Orthophosphate + NADP+ <=> 4-Phospho-L-aspartate + NADPH + H+ (R02291, EC 1.2.1.11). Catalysed by aspartate-semialdehyde dehydrogenase: asd (QRY57_18660).
3) L-Aspartate 4-semialdehyde <=> L-Homoserine. L-Homoserine + NAD+ <=> L-Aspartate 4-semialdehyde + NADH + H+ (R01773, EC 1.1.1.3). Catalysed by homoserine dehydrogenase: QRY57_11115, QRY57_13980, QRY57_26535. Alternatively: L-Homoserine + NADP+ <=> L-Aspartate 4-semialdehyde + NADPH + H+ (R01775, EC 1.1.1.3). Catalysed by homoserine dehydrogenase: QRY57_11115, QRY57_13980, QRY57_26535.
4) L-Homoserine => O-Phospho-L-homoserine. ATP + L-Homoserine <=> ADP + O-Phospho-L-homoserine (R01771, EC 2.7.1.39). Catalysed by homoserine kinase: thrB (QRY57_11125).
5) O-Phospho-L-homoserine => L-Threonine. O-Phospho-L-homoserine + H2O <=> L-Threonine + Orthophosphate (R01466, EC 4.2.3.1). Catalysed by threonine synthase: thrC (QRY57_11120), QRY57_15720, thrC (QRY57_26530).

[Glycine cleavage system (module M00621, complete in this genome)]
1) Glycine + Lipoylprotein <=> [Protein]-S8-aminomethyldihydrolipoyllysine + CO2 (R03425, EC 1.4.4.2). Catalysed by glycine cleavage system P protein (glycine dehydrogenase) subunit 1: gcvPA (QRY57_20895), gcvPA (QRY57_03400); glycine cleavage system P protein (glycine dehydrogenase) subunit 2: gcvPB (QRY57_20890), gcvPB (QRY57_03405).
2) [Protein]-S8-aminomethyldihydrolipoyllysine + Tetrahydrofolate <=> Dihydrolipoylprotein + 5,10-Methylenetetrahydrofolate + Ammonia (R04125, EC 2.1.2.10). Catalysed by glycine cleavage system T protein (aminomethyltransferase): gcvT (QRY57_20900).
3) Dihydrolipoylprotein => Lipoylprotein. Dihydrolipoylprotein + NAD+ <=> Lipoylprotein + NADH + H+ (R03815, EC 1.8.1.4). Catalysed by dihydrolipoyl dehydrogenase: lpdA (QRY57_19620), lpdA (QRY57_20615).
4) From the substrate of step 2: Glycine + Tetrahydrofolate => Ammonia + 5,10-Methylenetetrahydrofolate. Glycine + Tetrahydrofolate + NAD+ <=> 5,10-Methylenetetrahydrofolate + Ammonia + CO2 + NADH + H+ (R01221, EC 1.4.1.27). Catalysed by glycine cleavage system P protein (glycine dehydrogenase) subunit 1: gcvPA; glycine cleavage system P protein (glycine dehydrogenase) subunit 2: gcvPB; dihydrolipoyl dehydrogenase: lpdA; glycine cleavage system T protein (aminomethyltransferase): gcvT; glycine cleavage system H protein: gcvH (QRY57_24635).

[Serine biosynthesis, glycerate-3P => serine (module M00020, partly present)]
1) 3-Phospho-D-glycerate <=> 3-Phosphonooxypyruvate. 3-Phospho-D-glycerate + NAD+ <=> 3-Phosphonooxypyruvate + NADH + H+ (R01513, EC 1.1.1.95). Catalysed by D-3-phosphoglycerate dehydrogenase / 2-oxoglutarate reductase: QRY57_15615.
2) 3-Phosphonooxypyruvate <=> O-Phospho-L-serine. O-Phospho-L-serine + 2-Oxoglutarate <=> 3-Phosphonooxypyruvate + L-Glutamate (R04173, EC 2.6.1.52). Catalysed by phosphoserine aminotransferase: serC (QRY57_15620).
3) O-Phospho-L-serine => L-Serine. Reaction R00582. No gene is listed for this step.

[Further reactions]
- Glycine <=> L-Serine. 5,10-Methylenetetrahydrofolate + Glycine + H2O <=> Tetrahydrofolate + L-Serine (R00945, EC 2.1.2.1). Catalysed by glycine hydroxymethyltransferase: glyA (QRY57_26110).
- L-Serine => Pyruvate. L-Serine <=> Pyruvate + Ammonia (R00220, EC 4.3.1.17, 4.3.1.19). Catalysed by L-serine dehydratase: sdaAA (QRY57_20480), sdaAB (QRY57_20485); threonine dehydratase: ilvA (QRY57_03875), ilvA (QRY57_10400).
- L-Cystathionine <=> L-Cysteine. L-Cystathionine + H2O <=> L-Cysteine + Ammonia + 2-Oxobutanoate (R01001, EC 4.4.1.1). Catalysed by cystathionine gamma-lyase / homocysteine desulfhydrase: QRY57_21565.
- Betaine aldehyde => Betaine. Betaine aldehyde + NAD+ + H2O <=> Betaine + NADH + 2 H+ (R02565, EC 1.2.1.8). Catalysed by betaine-aldehyde dehydrogenase: QRY57_17285, QRY57_08540.
- Betaine aldehyde => Betaine. Betaine aldehyde + NADP+ + H2O <=> Betaine + NADPH + 2 H+ (R02566, EC 1.2.1.8). Catalysed by betaine-aldehyde dehydrogenase: QRY57_17285, QRY57_08540.
- Glycine <=> L-2-Amino-3-oxobutanoic acid. Acetyl-CoA + Glycine <=> CoA + L-2-Amino-3-oxobutanoic acid (R00371, EC 2.3.1.29). Catalysed by glycine C-acetyltransferase: QRY57_04935.
- Aminoacetone => Methylglyoxal. Aminoacetone + H2O + Oxygen <=> Methylglyoxal + Ammonia + Hydrogen peroxide (R02529, EC 1.4.3.4). Catalysed by monoamine oxidase: QRY57_11315, QRY57_07475.
- L-Threonine => 2-Oxobutanoate. L-Threonine <=> 2-Oxobutanoate + Ammonia (R00996, EC 4.3.1.19). Catalysed by threonine dehydratase: ilvA.
- L-Serine <=> D-Serine (R00589, EC 5.1.1.10). Catalysed by amino-acid racemase: QRY57_12455, QRY57_23415.
- D-Serine <=> Pyruvate. D-Serine <=> Pyruvate + Ammonia (R00221, EC 4.3.1.18). Catalysed by D-serine dehydratase: QRY57_10125.
- L-Serine => Phosphatidylserine. CDP-diacylglycerol + L-Serine <=> CMP + Phosphatidylserine (R01800, EC 2.7.8.8). Catalysed by CDP-diacylglycerol---serine O-phosphatidyltransferase: pssA (QRY57_14605), pssA (QRY57_17345), pssA (QRY57_08850).
- L-Serine => L-Tryptophan. L-Serine + Indoleglycerol phosphate <=> L-Tryptophan + D-Glyceraldehyde 3-phosphate + H2O (R02722, EC 4.2.1.20). Catalysed by tryptophan synthase alpha chain: trpA (QRY57_07925); tryptophan synthase beta chain: trpB (QRY57_13955), trpB (QRY57_07920).
- D-Glycerate <=> Hydroxypyruvate. D-Glycerate + NAD+ <=> Hydroxypyruvate + NADH + H+ (R01388, EC 1.1.1.81). Catalysed by glyoxylate/hydroxypyruvate/2-ketogluconate reductase: QRY57_24125.
- D-Glycerate <=> Hydroxypyruvate. D-Glycerate + NADP+ <=> Hydroxypyruvate + NADPH + H+ (R01392, EC 1.1.1.79, 1.1.1.81). Catalysed by glyoxylate/hydroxypyruvate/2-ketogluconate reductase: QRY57_24125.
- D-Glycerate => 2-Phospho-D-glycerate. D-Glycerate + ATP <=> 2-Phospho-D-glycerate + ADP (R08572, EC 2.7.1.165). Catalysed by glycerate 2-kinase: QRY57_02600.
- 2-Phospho-D-glycerate <=> 3-Phospho-D-glycerate (R01518, EC 5.4.2.11, 5.4.2.12). Catalysed by 2,3-bisphosphoglycerate-dependent phosphoglycerate mutase: gpmA (QRY57_13250), QRY57_15175, QRY57_15740, QRY57_24525, QRY57_09960; 2,3-bisphosphoglycerate-independent phosphoglycerate mutase: gpmI (QRY57_25080); 2,3-bisphosphoglycerate-dependent phosphoglycerate mutase: QRY57_13070.

[Compounds on the reference map, across all species]
CO2; Ammonia; Pyruvate; Glycine; Glyoxylate; L-Aspartate; L-Serine; L-Tryptophan; L-Cysteine; Tetrahydrofolate; 2-Oxobutanoate; Choline; 5,10-Methylenetetrahydrofolate; Hydroxypyruvate; L-Threonine; 3-Phospho-D-glycerate; Sarcosine; D-Glycerate; L-Homoserine; Creatine; 5-Aminolevulinate; L-Aspartate 4-semialdehyde; Methylglyoxal; Betaine aldehyde; Guanidinoacetate; 2-Phospho-D-glycerate; Betaine; D-Serine; 1,3-Diaminopropane; O-Phospho-L-serine; N,N-Dimethylglycine; O-Phospho-L-homoserine; [Protein]-S8-aminomethyldihydrolipoyllysine; Aminoacetone; Lipoylprotein; L-Cystathionine; Phosphatidylserine; Dihydrolipoylprotein; 4-Phospho-L-aspartate; (R)-1-Aminopropan-2-ol; 3-Phosphonooxypyruvate; L-2,4-Diaminobutanoate; L-2-Amino-3-oxobutanoic acid; L-Allothreonine; Ectoine; N(gamma)-Acetyldiaminobutyrate; 5-Hydroxyectoine; N(alpha)-Acetyl-L-2,4-diaminobutyrate

[Modules complete in this genome]
- Threonine biosynthesis, aspartate => homoserine => threonine (M00018)
- Glycine cleavage system (M00621)

[Related pathways]
- Glycolysis / Gluconeogenesis; Citrate cycle (TCA cycle); Purine metabolism; Alanine, aspartate and glutamate metabolism; Cysteine and methionine metabolism; Valine, leucine and isoleucine biosynthesis; Lysine biosynthesis; Arginine and proline metabolism; Cyanoamino acid metabolism; D-Amino acid metabolism; Glycerophospholipid metabolism; Sphingolipid metabolism; Pyruvate metabolism; Glyoxylate and dicarboxylate metabolism; Propanoate metabolism; Methane metabolism; Porphyrin metabolism; Sulfur metabolism
